Pathway: Purine metabolism - Nocardiopsis dassonvillei
KEGG pathway nda00230
Organism: Nocardiopsis dassonvillei (Prokaryotes > Bacteria > Actinomycetota > Nocardiopsis)
The steps and any description are KEGG's general ones. This genome's genes are matched to them by orthology.
Class: Metabolism > Nucleotide metabolism

[De novo purine biosynthesis, PRPP + glutamine => IMP (module M00048, complete in this genome)]
Step 1: 5-Phospho-alpha-D-ribose 1-diphosphate + L-Glutamine => 5-Phosphoribosylamine. 5-Phosphoribosylamine + Diphosphate + L-Glutamate <=> L-Glutamine + 5-Phospho-alpha-D-ribose 1-diphosphate + H2O (R01072, EC 2.4.2.14). Catalysed by amidophosphoribosyltransferase: Ndas_4387.
Step 2: 5-Phosphoribosylamine => 5'-Phosphoribosylglycinamide. ATP + 5-Phosphoribosylamine + Glycine <=> ADP + Orthophosphate + 5'-Phosphoribosylglycinamide (R04144, EC 6.3.4.13). Catalysed by phosphoribosylamine---glycine ligase: Ndas_4636.
Step 3: 5'-Phosphoribosylglycinamide => 5'-Phosphoribosyl-N-formylglycinamide. 10-Formyltetrahydrofolate + 5'-Phosphoribosylglycinamide <=> Tetrahydrofolate + 5'-Phosphoribosyl-N-formylglycinamide (R04325, EC 2.1.2.2). Catalysed by phosphoribosylglycinamide formyltransferase 1: Ndas_3965.
Step 4: 5'-Phosphoribosyl-N-formylglycinamide => 2-(Formamido)-N1-(5'-phosphoribosyl)acetamidine. ATP + 5'-Phosphoribosyl-N-formylglycinamide + L-Glutamine + H2O <=> ADP + Orthophosphate + 2-(Formamido)-N1-(5'-phosphoribosyl)acetamidine + L-Glutamate (R04463, EC 6.3.5.3). Catalysed by phosphoribosylformylglycinamidine synthase subunit PurS: Ndas_5414; phosphoribosylformylglycinamidine synthase subunit PurQ / glutaminase: Ndas_5412; phosphoribosylformylglycinamidine synthase subunit PurL: Ndas_5410.
Step 5: 2-(Formamido)-N1-(5'-phosphoribosyl)acetamidine => Aminoimidazole ribotide. ATP + 2-(Formamido)-N1-(5'-phosphoribosyl)acetamidine <=> ADP + Orthophosphate + Aminoimidazole ribotide (R04208, EC 6.3.3.1). Catalysed by phosphoribosylformylglycinamidine cyclo-ligase: Ndas_4388.
Step 6: Aminoimidazole ribotide => 5-Carboxyamino-1-(5-phospho-D-ribosyl)imidazole. ATP + Aminoimidazole ribotide + HCO3- <=> ADP + Orthophosphate + 5-Carboxyamino-1-(5-phospho-D-ribosyl)imidazole (R07404, EC 6.3.4.18). Catalysed by 5-(carboxyamino)imidazole ribonucleotide synthase: Ndas_3884.
Step 7: 5-Carboxyamino-1-(5-phospho-D-ribosyl)imidazole <=> 1-(5-Phospho-D-ribosyl)-5-amino-4-imidazolecarboxylate (R07405, EC 5.4.99.18). Catalysed by 5-(carboxyamino)imidazole ribonucleotide mutase: Ndas_3883.
Step 8: 1-(5-Phospho-D-ribosyl)-5-amino-4-imidazolecarboxylate <=> 1-(5'-Phosphoribosyl)-5-amino-4-(N-succinocarboxamide)-imidazole. ATP + 1-(5-Phospho-D-ribosyl)-5-amino-4-imidazolecarboxylate + L-Aspartate <=> ADP + Orthophosphate + 1-(5'-Phosphoribosyl)-5-amino-4-(N-succinocarboxamide)-imidazole (R04591, EC 6.3.2.6). Catalysed by phosphoribosylaminoimidazole-succinocarboxamide synthase: Ndas_4437, Ndas_4637.
Step 9: 1-(5'-Phosphoribosyl)-5-amino-4-(N-succinocarboxamide)-imidazole <=> 1-(5'-Phosphoribosyl)-5-amino-4-imidazolecarboxamide. 1-(5'-Phosphoribosyl)-5-amino-4-(N-succinocarboxamide)-imidazole <=> Fumarate + 1-(5'-Phosphoribosyl)-5-amino-4-imidazolecarboxamide (R04559, EC 4.3.2.2). Catalysed by adenylosuccinate lyase: Ndas_2434.
Step 10: 1-(5'-Phosphoribosyl)-5-amino-4-imidazolecarboxamide => 1-(5'-Phosphoribosyl)-5-formamido-4-imidazolecarboxamide. 10-Formyltetrahydrofolate + 1-(5'-Phosphoribosyl)-5-amino-4-imidazolecarboxamide <=> Tetrahydrofolate + 1-(5'-Phosphoribosyl)-5-formamido-4-imidazolecarboxamide (R04560, EC 2.1.2.3). Catalysed by phosphoribosylaminoimidazolecarboxamide formyltransferase / IMP cyclohydrolase: Ndas_3964.
Step 11: 1-(5'-Phosphoribosyl)-5-formamido-4-imidazolecarboxamide <=> IMP. IMP + H2O <=> 1-(5'-Phosphoribosyl)-5-formamido-4-imidazolecarboxamide (R01127, EC 3.5.4.10). Catalysed by phosphoribosylaminoimidazolecarboxamide formyltransferase / IMP cyclohydrolase: Ndas_3964.

[Purine degradation, xanthine => urea (module M00546, complete in this genome)]
Step 1: Xanthine => Urate. Xanthine + NAD+ + H2O <=> Urate + NADH + H+ (R02103, EC 1.17.1.4). Catalysed by xanthine dehydrogenase YagR molybdenum-binding subunit: Ndas_1846, Ndas_2229; xanthine dehydrogenase YagS FAD-binding subunit: Ndas_1845, Ndas_2230; xanthine dehydrogenase YagT iron-sulfur-binding subunit: Ndas_1844.
Step 2: Urate => 5-Hydroxyisourate. Urate + Oxygen + H2O <=> 5-Hydroxyisourate + Hydrogen peroxide (R02106, EC 1.7.3.3). Catalysed by urate oxidase: Ndas_0718.
Step 3: 5-Hydroxyisourate => 5-Hydroxy-2-oxo-4-ureido-2,5-dihydro-1H-imidazole-5-carboxylate. 5-Hydroxyisourate + H2O <=> 5-Hydroxy-2-oxo-4-ureido-2,5-dihydro-1H-imidazole-5-carboxylate (R06601, EC 3.5.2.17). Catalysed by 5-hydroxyisourate hydrolase: Ndas_0719.
Step 4: 5-Hydroxy-2-oxo-4-ureido-2,5-dihydro-1H-imidazole-5-carboxylate => (S)-Allantoin. 5-Hydroxy-2-oxo-4-ureido-2,5-dihydro-1H-imidazole-5-carboxylate <=> (S)-Allantoin + CO2 (R06604, EC 4.1.1.97). Catalysed by 2-oxo-4-hydroxy-4-carboxy-5-ureidoimidazoline decarboxylase: Ndas_0720.
Step 5: (S)-Allantoin <=> Allantoate. (S)-Allantoin + H2O <=> Allantoate (R02425, EC 3.5.2.5). Catalysed by allantoinase: Ndas_0624, Ndas_0714.
Step 6: Allantoate <=> Urea. Allantoate + H2O <=> (S)-Ureidoglycolate + Urea (R02422, EC 3.5.3.4). Catalysed by allantoicase: Ndas_0715.

[Adenine ribonucleotide degradation, AMP => Urate (module M00958, complete in this genome)]
Step 1: AMP => IMP. Reaction R00181. No gene is listed for this step.
Step 2: IMP => Inosine. IMP + H2O <=> Inosine + Orthophosphate (R01126, EC 3.1.3.5). Catalysed by 5'-nucleotidase: Ndas_3844; 5'-nucleotidase: Ndas_2757.
Step 3: From the substrate of step 1: AMP => Adenosine. AMP + H2O <=> Adenosine + Orthophosphate (R00183, EC 3.1.3.5). Catalysed by 5'-nucleotidase: Ndas_3844; 5'-nucleotidase: Ndas_2757.
Step 4: Adenosine => Inosine. Adenosine + H2O <=> Inosine + Ammonia (R01560, EC 3.5.4.4). Catalysed by adenosine deaminase: Ndas_3954, Ndas_5106; purine-nucleoside/S-methyl-5'-thioadenosine phosphorylase / adenosine deaminase: Ndas_0901.
Step 5: Inosine <=> Hypoxanthine. Inosine + Orthophosphate <=> Hypoxanthine + alpha-D-Ribose 1-phosphate (R01863, EC 2.4.2.1). Catalysed by purine-nucleoside phosphorylase: Ndas_3246, Ndas_3952; purine-nucleoside/S-methyl-5'-thioadenosine phosphorylase / adenosine deaminase: Ndas_0901.
Step 6: Hypoxanthine => Xanthine. Hypoxanthine + NAD+ + H2O <=> Xanthine + NADH + H+ (R01768, EC 1.17.1.4). Catalysed by xanthine dehydrogenase YagR molybdenum-binding subunit: Ndas_1846, Ndas_2229; xanthine dehydrogenase YagS FAD-binding subunit: Ndas_1845, Ndas_2230; xanthine dehydrogenase YagT iron-sulfur-binding subunit: Ndas_1844.
Step 7: Xanthine => Urate. Reaction R02103 (Ndas_1846, Ndas_2229, Ndas_1845, Ndas_2230, Ndas_1844), as in step 1 of module M00546.

[Guanine ribonucleotide biosynthesis, IMP => GDP,GTP (module M00050, complete in this genome)]
Step 1: IMP => Xanthosine 5'-phosphate. IMP + NAD+ + H2O <=> Xanthosine 5'-phosphate + NADH + H+ (R01130, EC 1.1.1.205). Catalysed by IMP dehydrogenase: Ndas_4022, Ndas_4023.
Step 2: Xanthosine 5'-phosphate => GMP. ATP + Xanthosine 5'-phosphate + Ammonia <=> AMP + Diphosphate + GMP (R01230, EC 6.3.5.2). Catalysed by GMP synthase (glutamine-hydrolysing): Ndas_4006. Alternatively: ATP + Xanthosine 5'-phosphate + L-Glutamine + H2O <=> AMP + Diphosphate + GMP + L-Glutamate (R01231, EC 6.3.5.2). Catalysed by GMP synthase (glutamine-hydrolysing): Ndas_4006.
Step 3: GMP <=> GDP. ATP + GMP <=> ADP + GDP (R00332, EC 2.7.4.8). Catalysed by guanylate kinase: Ndas_3097.
Step 4: GDP <=> GTP. ATP + GDP <=> ADP + GTP (R00330, EC 2.7.4.6). Catalysed by nucleoside-diphosphate kinase: Ndas_3389.

[Adenine ribonucleotide biosynthesis, IMP => ADP,ATP (module M00049, complete in this genome)]
Step 1: IMP => N6-(1,2-Dicarboxyethyl)-AMP. GTP + IMP + L-Aspartate <=> GDP + Orthophosphate + N6-(1,2-Dicarboxyethyl)-AMP (R01135, EC 6.3.4.4). Catalysed by adenylosuccinate synthase: Ndas_0833, Ndas_4635.
Step 2: N6-(1,2-Dicarboxyethyl)-AMP => AMP. N6-(1,2-Dicarboxyethyl)-AMP <=> Fumarate + AMP (R01083, EC 4.3.2.2). Catalysed by adenylosuccinate lyase: Ndas_2434.
Step 3: AMP <=> ADP. ATP + AMP <=> 2 ADP (R00127, EC 2.7.4.3). Catalysed by adenylate kinase: Ndas_5145.
Step 4: ADP <=> ATP. ATP + NDP <=> ADP + Nucleoside triphosphate (R00331, EC 2.7.4.6). Catalysed by nucleoside-diphosphate kinase: Ndas_3389.

[Deoxyribonucleotide biosynthesis, ADP/GDP/CDP/UDP => dATP/dGTP/dCTP/dUTP (module M00053, complete in this genome)]
Step 1: ADP => dADP. dADP + Thioredoxin disulfide + H2O <=> Thioredoxin + ADP (R02017, EC 1.17.4.1). Catalysed by ribonucleoside-diphosphate reductase alpha chain: Ndas_3326, Ndas_4610; ribonucleoside-diphosphate reductase beta chain: Ndas_4192, Ndas_4609.
Step 2: dADP <=> dATP. ATP + dADP <=> ADP + dATP (R01137, EC 2.7.4.6). Catalysed by nucleoside-diphosphate kinase: Ndas_3389.
Step 3: New starting compound: GDP => dGDP. dGDP + Thioredoxin disulfide + H2O <=> GDP + Thioredoxin (R02019, EC 1.17.4.1). Catalysed by ribonucleoside-diphosphate reductase alpha chain: Ndas_3326, Ndas_4610; ribonucleoside-diphosphate reductase beta chain: Ndas_4192, Ndas_4609.
Step 4: dGDP <=> dGTP. ATP + dGDP <=> ADP + dGTP (R01857, EC 2.7.4.6). Catalysed by nucleoside-diphosphate kinase: Ndas_3389.
Step 5: New starting compound: CDP => dCDP. dCDP + Thioredoxin disulfide + H2O <=> Thioredoxin + CDP (R02024, EC 1.17.4.1). Catalysed by ribonucleoside-diphosphate reductase alpha chain: Ndas_3326, Ndas_4610; ribonucleoside-diphosphate reductase beta chain: Ndas_4192, Ndas_4609.
Step 6: dCDP => dCTP. ATP + dCDP <=> ADP + dCTP (R02326, EC 2.7.4.6). Catalysed by nucleoside-diphosphate kinase: Ndas_3389.
Step 7: New starting compound: UDP => dUDP. dUDP + Thioredoxin disulfide + H2O <=> Thioredoxin + UDP (R02018, EC 1.17.4.1). Catalysed by ribonucleoside-diphosphate reductase alpha chain: Ndas_3326, Ndas_4610; ribonucleoside-diphosphate reductase beta chain: Ndas_4192, Ndas_4609.
Step 8: dUDP => dUTP. ATP + dUDP <=> ADP + dUTP (R02331, EC 2.7.4.6). Catalysed by nucleoside-diphosphate kinase: Ndas_3389.

[Guanine ribonucleotide degradation, GMP => Urate (module M00959, partly present)]
Step 1: GMP => Guanosine. GMP + H2O <=> Guanosine + Orthophosphate (R01227, EC 3.1.3.5). Catalysed by 5'-nucleotidase: Ndas_3844; 5'-nucleotidase: Ndas_2757.
Step 2: Guanosine <=> Guanine. Guanosine + Orthophosphate <=> Guanine + alpha-D-Ribose 1-phosphate (R02147, EC 2.4.2.1). Catalysed by purine-nucleoside phosphorylase: Ndas_3246, Ndas_3952; purine-nucleoside/S-methyl-5'-thioadenosine phosphorylase / adenosine deaminase: Ndas_0901.
Step 3: Guanine => Xanthine. Reaction R01676. No gene is listed for this step.
Step 4: Xanthine => Urate. Reaction R02103 (Ndas_1846, Ndas_2229, Ndas_1845, Ndas_2230, Ndas_1844), as in step 1 of module M00546.

[Further reactions]
- D-Ribose 5-phosphate => 5-Phospho-alpha-D-ribose 1-diphosphate. ATP + D-Ribose 5-phosphate <=> AMP + 5-Phospho-alpha-D-ribose 1-diphosphate (R01049, EC 2.7.6.1). Catalysed by ribose-phosphate pyrophosphokinase: Ndas_3989.
- 1-(5'-Phosphoribosyl)-5-amino-4-imidazolecarboxamide <=> 5-Amino-4-imidazolecarboxyamide. 1-(5'-Phosphoribosyl)-5-amino-4-imidazolecarboxamide + Diphosphate <=> 5-Amino-4-imidazolecarboxyamide + 5-Phospho-alpha-D-ribose 1-diphosphate (R04378, EC 2.4.2.7). Catalysed by adenine phosphoribosyltransferase: Ndas_0841.
- Adenine => Hypoxanthine. Adenine + H2O <=> Hypoxanthine + Ammonia (R01244, EC 3.5.4.2). Catalysed by adenine deaminase: Ndas_1928; adenine deaminase: Ndas_1969.
- Hypoxanthine => IMP. IMP + Diphosphate <=> Hypoxanthine + 5-Phospho-alpha-D-ribose 1-diphosphate (R01132, EC 2.4.2.8). Catalysed by hypoxanthine phosphoribosyltransferase: Ndas_4969.
- Adenine <=> Deoxyadenosine. Deoxyadenosine + Orthophosphate <=> Adenine + 2-Deoxy-D-ribose 1-phosphate (R02557, EC 2.4.2.1). Catalysed by purine-nucleoside phosphorylase: Ndas_3246, Ndas_3952.
- dAMP <=> dADP. ATP + dAMP <=> ADP + dADP (R01547, EC 2.7.4.3). Catalysed by adenylate kinase: Ndas_5145.
- dAMP <=> Deoxyadenosine. dAMP + H2O <=> Deoxyadenosine + Orthophosphate (R02088, EC 3.1.3.5). Catalysed by 5'-nucleotidase: Ndas_3844; 5'-nucleotidase: Ndas_2757.
- Deoxyadenosine => Deoxyinosine. Deoxyadenosine + H2O <=> Deoxyinosine + Ammonia (R02556, EC 3.5.4.4). Catalysed by adenosine deaminase: Ndas_3954, Ndas_5106.
- Deoxyinosine <=> Hypoxanthine. Deoxyinosine + Orthophosphate <=> Hypoxanthine + 2-Deoxy-D-ribose 1-phosphate (R02748, EC 2.4.2.1). Catalysed by purine-nucleoside phosphorylase: Ndas_3246, Ndas_3952.
- AMP <=> Adenine. AMP + Diphosphate <=> Adenine + 5-Phospho-alpha-D-ribose 1-diphosphate (R00190, EC 2.4.2.7). Catalysed by adenine phosphoribosyltransferase: Ndas_0841.
- Adenosine <=> AMP. ATP + Adenosine <=> ADP + AMP (R00185, EC 2.7.1.20). Catalysed by adenosine kinase: Ndas_3153.
- Adenosine <=> Adenine. Adenosine + Orthophosphate <=> Adenine + alpha-D-Ribose 1-phosphate (R01561, EC 2.4.2.1). Catalysed by purine-nucleoside phosphorylase: Ndas_3246, Ndas_3952; purine-nucleoside/S-methyl-5'-thioadenosine phosphorylase / adenosine deaminase: Ndas_0901.
- Xanthine => Xanthosine 5'-phosphate. Xanthosine 5'-phosphate + Diphosphate <=> Xanthine + 5-Phospho-alpha-D-ribose 1-diphosphate (R02142, EC 2.4.2.8). Catalysed by hypoxanthine phosphoribosyltransferase: Ndas_4969.
- Xanthosine 5'-phosphate => Xanthosine. Xanthosine 5'-phosphate + H2O <=> Xanthosine + Orthophosphate (R02719, EC 3.1.3.5). Catalysed by 5'-nucleotidase: Ndas_3844; 5'-nucleotidase: Ndas_2757.
- Xanthosine <=> Xanthine. Xanthosine + Orthophosphate <=> Xanthine + alpha-D-Ribose 1-phosphate (R02297, EC 2.4.2.1). Catalysed by purine-nucleoside phosphorylase: Ndas_3246, Ndas_3952.
- ADP => P1,P4-Bis(5'-adenosyl)tetraphosphate. ADP + ATP <=> Orthophosphate + P1,P4-Bis(5'-adenosyl)tetraphosphate (R00126, EC 2.7.7.53). Catalysed by ATP adenylyltransferase: Ndas_0818.
- ATP => 3',5'-Cyclic AMP. ATP <=> 3',5'-Cyclic AMP + Diphosphate (R00089, EC 4.6.1.1). Catalysed by adenylate cyclase: Ndas_3937; adenylate cyclase, class 2: Ndas_1648, Ndas_2494, Ndas_4542.
- 3',5'-Cyclic AMP => AMP. 3',5'-Cyclic AMP + H2O <=> AMP (R00191, EC 3.1.4.53). Catalysed by 3',5'-cyclic-AMP phosphodiesterase: Ndas_2149.
- GMP => IMP. IMP + Ammonia + NADP+ <=> GMP + NADPH + H+ (R01134, EC 1.7.1.7). Catalysed by GMP reductase: Ndas_0285.
- Guanine => GMP. GMP + Diphosphate <=> Guanine + 5-Phospho-alpha-D-ribose 1-diphosphate (R01229, EC 2.4.2.8). Catalysed by hypoxanthine phosphoribosyltransferase: Ndas_4969.
- dGTP => dGMP. dGTP + H2O <=> dGMP + Diphosphate (R01855, EC 3.6.1.-). Catalysed by XTP/dITP diphosphohydrolase: Ndas_0386.
- dGMP <=> Deoxyguanosine. dGMP + H2O <=> Deoxyguanosine + Orthophosphate (R01968, EC 3.1.3.5). Catalysed by 5'-nucleotidase: Ndas_3844; 5'-nucleotidase: Ndas_2757.
- dGMP <=> dGDP. ATP + dGMP <=> ADP + dGDP (R02090, EC 2.7.4.8). Catalysed by guanylate kinase: Ndas_3097.
- N6-Succino-2-amino-2'-deoxyadenylate => dZMP. N6-Succino-2-amino-2'-deoxyadenylate <=> dZMP + Fumarate (R12851, EC 4.3.2.2). Catalysed by adenylosuccinate lyase: Ndas_2434.
- dZMP => dZDP. dZMP + ATP <=> dZDP + ADP (R12852, EC 2.7.4.8). Catalysed by guanylate kinase: Ndas_3097.
- dZDP => dZTP. dZDP + ATP <=> dZTP + ADP (R12853, EC 2.7.4.6). Catalysed by nucleoside-diphosphate kinase: Ndas_3389.
- Deoxyguanosine <=> Guanine. Deoxyguanosine + Orthophosphate <=> Guanine + 2-Deoxy-D-ribose 1-phosphate (R01969, EC 2.4.2.1). Catalysed by purine-nucleoside phosphorylase: Ndas_3246, Ndas_3952.
- dGTP => Deoxyguanosine. dGTP + H2O <=> Deoxyguanosine + Triphosphate (R01856, EC 3.1.5.1). Catalysed by dGTPase: Ndas_0747.
- GTP => Guanosine 3'-diphosphate 5'-triphosphate. ATP + GTP <=> AMP + Guanosine 3'-diphosphate 5'-triphosphate (R00429, EC 2.7.6.5). Catalysed by GTP diphosphokinase / guanosine-3',5'-bis(diphosphate) 3'-diphosphatase: Ndas_0842, Ndas_1058.
- Guanosine 3'-diphosphate 5'-triphosphate <=> Guanosine 3',5'-bis(diphosphate). Guanosine 3'-diphosphate 5'-triphosphate + H2O <=> Guanosine 3',5'-bis(diphosphate) + Orthophosphate (R03409, EC 3.6.1.11, 3.6.1.40). Catalysed by exopolyphosphatase / guanosine-5'-triphosphate,3'-diphosphate pyrophosphatase: Ndas_0074.
- Guanosine 3',5'-bis(diphosphate) <=> GDP. Guanosine 3',5'-bis(diphosphate) + H2O <=> GDP + Diphosphate (R00336, EC 3.1.7.2). Catalysed by GTP diphosphokinase / guanosine-3',5'-bis(diphosphate) 3'-diphosphatase: Ndas_0842, Ndas_1058.
- GTP => 3',5'-Cyclic GMP. GTP <=> 3',5'-Cyclic GMP + Diphosphate (R00434, EC 4.6.1.1). Catalysed by adenylate cyclase: Ndas_3937; adenylate cyclase, class 2: Ndas_1648, Ndas_2494, Ndas_4542.
- IDP <=> ITP. ATP + IDP <=> ADP + ITP (R00722, EC 2.7.4.6). Catalysed by nucleoside-diphosphate kinase: Ndas_3389.
- ITP => IMP. ITP + H2O <=> IMP + Diphosphate (R00720, EC 3.6.1.66). Catalysed by XTP/dITP diphosphohydrolase: Ndas_0386.
- XTP => Xanthosine 5'-phosphate. XTP + H2O <=> Xanthosine 5'-phosphate + Diphosphate (R02720, EC 3.6.1.66). Catalysed by XTP/dITP diphosphohydrolase: Ndas_0386.
- dIDP <=> dITP. ATP + dIDP <=> ADP + dITP (R03530, EC 2.7.4.6). Catalysed by nucleoside-diphosphate kinase: Ndas_3389.
- dITP => 2'-Deoxyinosine 5'-phosphate. dITP + H2O <=> 2'-Deoxyinosine 5'-phosphate + Diphosphate (R03531, EC 3.6.1.66). Catalysed by XTP/dITP diphosphohydrolase: Ndas_0386.
- Sulfate => Adenylyl sulfate. ATP + Sulfate <=> Diphosphate + Adenylyl sulfate (R00529, EC 2.7.7.4). Catalysed by sulfate adenylyltransferase subunit 1: Ndas_3978; sulfate adenylyltransferase subunit 2: Ndas_3979; sulfate adenylyltransferase: Ndas_0065.
- Adenylyl sulfate => P1,P4-Bis(5'-adenosyl)tetraphosphate. Adenylyl sulfate + ATP <=> Sulfate + P1,P4-Bis(5'-adenosyl)tetraphosphate (R01618, EC 2.7.7.53). Catalysed by ATP adenylyltransferase: Ndas_0818.

[Modules complete in this genome]
- De novo purine biosynthesis, PRPP + glutamine => IMP (M00048)
- Adenine ribonucleotide biosynthesis, IMP => ADP,ATP (M00049)
- Guanine ribonucleotide biosynthesis, IMP => GDP,GTP (M00050)
- Deoxyribonucleotide biosynthesis, ADP/GDP/CDP/UDP => dATP/dGTP/dCTP/dUTP (M00053)
- PRPP biosynthesis, ribose-5P => PRPP (M00005)
- Purine degradation, xanthine => urea (M00546)
- Adenine ribonucleotide degradation, AMP => Urate (M00958)
